Fatty Acid Degradation in Clostridium carboxidivorans P7
Subsystem of EMBL GEMs Clostridium carboxidivorans P7, a genome-scale metabolic model of Clostridium carboxidivorans P7. It holds 3 reactions and 4 genes.
The model file names no subsystems; reactions are grouped by the subsystem or pathway that their identifiers have in BiGG, VMH, KEGG or MetaCyc, so a group may be only a fragment of its pathway.

- Crotonoyl-CoA + H+ + Nicotinamide adenine dinucleotide - reduced -> Butanoyl-CoA + Nicotinamide adenine dinucleotide in the cytosol. Acyl-CoA dehydrogenase (butanoyl-CoA) (EC 1.3.99.2), encoded by WP_007060126.1 or WP_007060756.1.
- H+ + Trans-Hex-2-enoyl-CoA + Nicotinamide adenine dinucleotide - reduced -> Hexanoyl-CoA (n-C6:0CoA) + Nicotinamide adenine dinucleotide in the cytosol. Acyl-CoA dehydrogenase (hexanoyl-CoA) (EC 1.3.1.44), encoded by WP_007060126.1 or WP_007060756.1.
- ATP + Coenzyme A + Tetradecanoate (n-C14:0) -> AMP + Diphosphate + Tetradecanoyl-CoA (n-C14:0CoA) in the cytosol. Fatty acid  CoA ligase  tetradecanoate, encoded by WP_007064473.1 or WP_007064589.1.

Genes: WP_007060126.1, WP_007060756.1, WP_007064473.1, WP_007064589.1